Organism: Homo sapiens
Modification: phosphorylation
Evidence: text mining, prediction, high-throughput screens or automatic expansion of pathway diagrams; not curated as such by hand; the effect may be indirect

Proteins and sites reported downstream:
1. SMAD3: Ser2 [REACH; PMID 32764617]

Upstream protein: AGR2
Protein name: Anterior gradient protein 2 homolog